Organism: Idiomarina xiamenensis 10-D-4. Proteins placed by automatic annotation (unreviewed entries).

Member: phosphatidylglycerol--prolipoprotein diacylglyceryl transferase (EC 2.5.1.145). Genes: lgt (A10D4_02915, K2JP47)
  L-cysteinyl-[prolipoprotein] + a 1,2-diacyl-sn-glycero-3-phospho-(1'-sn-glycerol) = an S-1,2-diacyl-sn-glyceryl-L-cysteinyl-[prolipoprotein] + sn-glycerol 1-phosphate + H(+) [RHEA:56712]

Pathway: lipoprotein biosynthesis (diacylglyceryl transfer) (protein modification) in Idiomarina xiamenensis 10-D-4.
